# Amino acid metabolism > aspartate group amino acid biosynthesis > aspartate-derived amino acids > methionine > transsulfuration pathway

Organism: Cucumis sativus
Source: MapMan bin assignment (MapMan store resource 536)

Amino acid metabolism > aspartate group amino acid biosynthesis > aspartate-derived amino acids > methionine > transsulfuration pathway > cystathionine gamma-synthase (1):
csav3_3g041150

Amino acid metabolism > aspartate group amino acid biosynthesis > aspartate-derived amino acids > methionine > transsulfuration pathway > cystathionine beta-lyase (1):
csav3_6g031510

Identifier: 4.2.2.6.1
Parent bin: Amino acid metabolism > aspartate group amino acid biosynthesis > aspartate-derived amino acids > methionine
Child terms with annotated genes: Amino acid metabolism > aspartate group amino acid biosynthesis > aspartate-derived amino acids > methionine > transsulfuration pathway > cystathionine gamma-synthase (1); Amino acid metabolism > aspartate group amino acid biosynthesis > aspartate-derived amino acids > methionine > transsulfuration pathway > cystathionine beta-lyase (1)
